Isopentenyl diphosphate biosynthesis via DXP pathway in Echinicola vietnamensis DSM 17526

Class: Isoprenoid biosynthesis. Proteins placed by automatic annotation (unreviewed entries).

Sub-pathway: isopentenyl diphosphate from 1-deoxy-D-xylulose 5-phosphate
Step 1 of 6: 1-deoxy-D-xylulose-5-phosphate reductoisomerase (EC 1.1.1.267). Genes: dxr (Echvi_4672, L0G3M4)
  2-C-methyl-D-erythritol 4-phosphate + NADP(+) = 1-deoxy-D-xylulose 5-phosphate + NADPH + H(+) [RHEA:13717]
Step 2 of 6: 2-C-methyl-D-erythritol 4-phosphate cytidylyltransferase (EC 2.7.7.60). Genes: ispD (Echvi_0041, L0FQW3)
  2-C-methyl-D-erythritol 4-phosphate + CTP + H(+) = 4-CDP-2-C-methyl-D-erythritol + diphosphate [RHEA:13429]
Step 3 of 6: 4-(cytidine 5'-diphospho)-2-C-methyl-D-erythritol kinase (EC 2.7.1.148). Genes: ispE (Echvi_2052, L0FWL5)
  4-CDP-2-C-methyl-D-erythritol + ATP = 4-CDP-2-C-methyl-D-erythritol 2-phosphate + ADP + H(+) [RHEA:18437]
Step 4 of 6: 2-C-methyl-D-erythritol 2,4-cyclodiphosphate synthase (EC 4.6.1.12). Genes: ispF (Echvi_1506, L0FYD1)
  4-CDP-2-C-methyl-D-erythritol 2-phosphate = 2-C-methyl-D-erythritol 2,4-cyclic diphosphate + CMP [RHEA:23864]
Step 5 of 6: (E)-4-hydroxy-3-methylbut-2-enyl-diphosphate synthase (flavodoxin) (EC 1.17.7.3); (E)-4-hydroxy-3-methylbut-2-enyl-diphosphate synthase (ferredoxin) (EC 1.17.7.1). Genes: ispG (Echvi_2120, L0G029)
  (2E)-4-hydroxy-3-methylbut-2-enyl diphosphate + oxidized [flavodoxin] + H2O + 2 H(+) = 2-C-methyl-D-erythritol 2,4-cyclic diphosphate + reduced [flavodoxin] [RHEA:43604]
  (2E)-4-hydroxy-3-methylbut-2-enyl diphosphate + 2 oxidized [2Fe-2S]-[ferredoxin] + H2O = 2-C-methyl-D-erythritol 2,4-cyclic diphosphate + 2 reduced [2Fe-2S]-[ferredoxin] + H(+) [RHEA:26119]
Step 6 of 6: 4-hydroxy-3-methylbut-2-enyl diphosphate reductase (EC 1.17.7.4). Genes: ispH (Echvi_2011, L0FWI0), ispH (Echvi_1480, L0FYA9)
  isopentenyl diphosphate + 2 oxidized [2Fe-2S]-[ferredoxin] + H2O = (2E)-4-hydroxy-3-methylbut-2-enyl diphosphate + 2 reduced [2Fe-2S]-[ferredoxin] + 2 H(+) [RHEA:24488]
  dimethylallyl diphosphate + 2 oxidized [2Fe-2S]-[ferredoxin] + H2O = (2E)-4-hydroxy-3-methylbut-2-enyl diphosphate + 2 reduced [2Fe-2S]-[ferredoxin] + 2 H(+) [RHEA:24825]
